Siroheme biosynthesis in Alteromonas hispanica

Class: Porphyrin-containing compound metabolism. Proteins placed by automatic annotation (unreviewed entries).

Sub-pathway: precorrin-2 from uroporphyrinogen III
Step 1 of 1: uroporphyrinogen-III C-methyltransferase (EC 2.1.1.107); precorrin-2 dehydrogenase (EC 1.3.1.76); sirohydrochlorin ferrochelatase (EC 4.99.1.4). Genes: cobA (GTW09_10260, A0A6L9MUJ2)
  uroporphyrinogen III + 2 S-adenosyl-L-methionine = precorrin-2 + 2 S-adenosyl-L-homocysteine + H(+) [RHEA:32459]
  precorrin-2 + NAD(+) = sirohydrochlorin + NADH + 2 H(+) [RHEA:15613]
  siroheme + 2 H(+) = sirohydrochlorin + Fe(2+) [RHEA:24360]
